APLP1
Organism: Homo sapiens

Predicted complexes listed under this subunit:
- APLP1, APLP2, APBB2 [hu.MAP2]
- APBB3, APLP1, RHOBTB2 [hu.MAP3]
- RHOBTB1, APBB3, APLP1, RHOBTB2 [hu.MAP3]